Valine, leucine and isoleucine degradation in unclassified Blautia (metagenomic species pangenome msp_1718)
Subsystem of Gut microbiome atlas model msp_1718, a genome-scale metabolic model of unclassified Blautia (metagenomic species pangenome msp_1718). It holds 4 reactions.
The model file names no subsystems; reactions are grouped by the subsystem or pathway that their identifiers have in BiGG, VMH, KEGG or MetaCyc, so a group may be only a fragment of its pathway.

1. (R)-2-Methyl-3-oxopropanoyl-CoA CoA-carbonylmutase, EC 5.4.99.2
   L-methylmalonyl-CoA ⇌ Succinyl-CoA  (cytosol)

2. Propanoyl-CoA:carbon-dioxide ligase (ADP-forming), EC 6.4.1.3
   ATP + Propionyl-CoA + H2CO3 → ADP + Phosphate + H+ + D-methylmalonyl-CoA  (cytosol)

3. 3-Methylbutanoyl-CoA:(acceptor) 2,3-oxidoreductase, EC 1.3.99.3, 1.3.99.10
   FADH2 + Dimethylacryloyl-CoA → FAD + Isovaleryl-CoA  (cytosol)

4. 3-Methylcrotonoyl-CoA:carbon-dioxide ligase (ADP-forming), EC 6.4.1.4
   ATP + H2CO3 + Dimethylacryloyl-CoA ⇌ ADP + Phosphate + H+ + 3-Methylglutaconyl-CoA  (cytosol)